Cholesterol metabolism in Mastacembelus armatus

Class: Steroid metabolism. Proteins placed by automatic annotation (unreviewed entries).

Member: glucosylceramidase (EC 3.2.1.45); galactosylceramidase (EC 3.2.1.46). Genes: ENSMAMG00000014708.2 (A0A7N8X285)
  a beta-D-glucosyl-(1<->1')-N-acylsphing-4-enine + H2O = an N-acylsphing-4-enine + D-glucose [RHEA:13269]
  cholesteryl 3-beta-D-glucoside + H2O = cholesterol + D-glucose [RHEA:11956]
  a beta-D-glucosyl-(1<->1')-N-acylsphing-4-enine + cholesterol = cholesteryl 3-beta-D-glucoside + an N-acylsphing-4-enine [RHEA:58264]
  a beta-D-galactosyl-(1<->1')-N-acylsphing-4-enine + H2O = D-galactose + an N-acylsphing-4-enine [RHEA:14297]
  1-(beta-D-galactosyl)-N-dodecanoylsphing-4-enine + cholesterol = cholesteryl 3-beta-D-galactoside + N-dodecanoylsphing-4-enine [RHEA:70255]
  a beta-D-galactosyl-(1<->1')-N-acylsphing-4-enine + cholesterol = cholesteryl 3-beta-D-galactoside + an N-acylsphing-4-enine [RHEA:70235]
  beta-D-glucosyl-N-(9Z-octadecenoyl)-sphing-4E-enine + cholesterol = N-(9Z-octadecenoyl)-sphing-4-enine + cholesteryl 3-beta-D-glucoside [RHEA:58324]
  beta-D-glucosyl-N-dodecanoylsphing-4-enine + cholesterol = N-dodecanoylsphing-4-enine + cholesteryl 3-beta-D-glucoside [RHEA:70307]
  beta-D-glucosyl-N-octanoylsphing-4E-enine + cholesterol = N-octanoylsphing-4-enine + cholesteryl 3-beta-D-glucoside [RHEA:70303]
  beta-D-glucosyl-(1<->1')-N-(15Z-tetracosenoyl)-sphing-4-enine + cholesterol = N-(15Z-tetracosenoyl)-sphing-4-enine + cholesteryl 3-beta-D-glucoside [RHEA:70315]
  beta-D-glucosyl-(1<->1)-N-octadecanoylsphing-4-enine + cholesterol = cholesteryl 3-beta-D-glucoside + N-octadecanoylsphing-4-enine [RHEA:70311]
  a beta-D-xylosyl-(1<->1')-N-acylsphing-4-enine + cholesterol = cholesteryl 3-beta-D-xyloside + an N-acylsphing-4-enine [RHEA:70239]
  beta-D-xylosyl-(1<->1')-N-(9Z-octadecenoyl)-sphing-4-enine + cholesterol = cholesteryl 3-beta-D-xyloside + N-(9Z-octadecenoyl)-sphing-4-enine [RHEA:70251]
Member: glucosylceramidase (EC 3.2.1.45); galactosylceramidase (EC 3.2.1.46). Genes: ENSMAMG00000014708.2 (A0A7N9ARA7)
  a beta-D-glucosyl-(1<->1')-N-acylsphing-4-enine + H2O = an N-acylsphing-4-enine + D-glucose [RHEA:13269]
  a beta-D-galactosyl-(1<->1')-N-acylsphing-4-enine + H2O = D-galactose + an N-acylsphing-4-enine [RHEA:14297]
  a beta-D-glucosyl-(1<->1')-N-acylsphing-4-enine + cholesterol = cholesteryl 3-beta-D-glucoside + an N-acylsphing-4-enine [RHEA:58264]
  1-(beta-D-galactosyl)-N-dodecanoylsphing-4-enine + cholesterol = cholesteryl 3-beta-D-galactoside + N-dodecanoylsphing-4-enine [RHEA:70255]
  cholesteryl 3-beta-D-glucoside + H2O = cholesterol + D-glucose [RHEA:11956]
  a beta-D-galactosyl-(1<->1')-N-acylsphing-4-enine + cholesterol = cholesteryl 3-beta-D-galactoside + an N-acylsphing-4-enine [RHEA:70235]
  beta-D-glucosyl-N-(9Z-octadecenoyl)-sphing-4E-enine + cholesterol = N-(9Z-octadecenoyl)-sphing-4-enine + cholesteryl 3-beta-D-glucoside [RHEA:58324]
  beta-D-glucosyl-N-octanoylsphing-4E-enine + cholesterol = N-octanoylsphing-4-enine + cholesteryl 3-beta-D-glucoside [RHEA:70303]
  beta-D-glucosyl-(1<->1')-N-(15Z-tetracosenoyl)-sphing-4-enine + cholesterol = N-(15Z-tetracosenoyl)-sphing-4-enine + cholesteryl 3-beta-D-glucoside [RHEA:70315]
  beta-D-glucosyl-N-dodecanoylsphing-4-enine + cholesterol = N-dodecanoylsphing-4-enine + cholesteryl 3-beta-D-glucoside [RHEA:70307]
  beta-D-xylosyl-(1<->1')-N-(9Z-octadecenoyl)-sphing-4-enine + cholesterol = cholesteryl 3-beta-D-xyloside + N-(9Z-octadecenoyl)-sphing-4-enine [RHEA:70251]
  beta-D-glucosyl-(1<->1)-N-octadecanoylsphing-4-enine + cholesterol = cholesteryl 3-beta-D-glucoside + N-octadecanoylsphing-4-enine [RHEA:70311]
  a beta-D-xylosyl-(1<->1')-N-acylsphing-4-enine + cholesterol = cholesteryl 3-beta-D-xyloside + an N-acylsphing-4-enine [RHEA:70239]
Member. Genes: ENSMAMG00000007391.2 (A0A3Q3RVA5), ENSMAMG00000017574.2 (A0A3Q3SKA9)
  cholesterol(in) = cholesterol(out) [RHEA:39747]
Member: adrenodoxin-NADP(+) reductase (EC 1.18.1.6). Genes: ENSMAMG00000001196.2 (A0A3Q3KX75)
  2 reduced [adrenodoxin] + NADP(+) + H(+) = 2 oxidized [adrenodoxin] + NADPH [RHEA:42312]
Member: glucosylceramidase (EC 3.2.1.45); galactosylceramidase (EC 3.2.1.46). Genes: ENSMAMG00000014708.2 (A0A7N8XLF0)
  a beta-D-glucosyl-(1<->1')-N-acylsphing-4-enine + cholesterol = cholesteryl 3-beta-D-glucoside + an N-acylsphing-4-enine [RHEA:58264]
  a beta-D-glucosyl-(1<->1')-N-acylsphing-4-enine + H2O = an N-acylsphing-4-enine + D-glucose [RHEA:13269]
  1-(beta-D-galactosyl)-N-dodecanoylsphing-4-enine + cholesterol = cholesteryl 3-beta-D-galactoside + N-dodecanoylsphing-4-enine [RHEA:70255]
  beta-D-glucosyl-N-(9Z-octadecenoyl)-sphing-4E-enine + cholesterol = N-(9Z-octadecenoyl)-sphing-4-enine + cholesteryl 3-beta-D-glucoside [RHEA:58324]
  a beta-D-galactosyl-(1<->1')-N-acylsphing-4-enine + H2O = D-galactose + an N-acylsphing-4-enine [RHEA:14297]
  cholesteryl 3-beta-D-glucoside + H2O = cholesterol + D-glucose [RHEA:11956]
  a beta-D-galactosyl-(1<->1')-N-acylsphing-4-enine + cholesterol = cholesteryl 3-beta-D-galactoside + an N-acylsphing-4-enine [RHEA:70235]
  beta-D-glucosyl-N-octanoylsphing-4E-enine + cholesterol = N-octanoylsphing-4-enine + cholesteryl 3-beta-D-glucoside [RHEA:70303]
  beta-D-glucosyl-(1<->1')-N-(15Z-tetracosenoyl)-sphing-4-enine + cholesterol = N-(15Z-tetracosenoyl)-sphing-4-enine + cholesteryl 3-beta-D-glucoside [RHEA:70315]
  beta-D-glucosyl-N-dodecanoylsphing-4-enine + cholesterol = N-dodecanoylsphing-4-enine + cholesteryl 3-beta-D-glucoside [RHEA:70307]
  a beta-D-xylosyl-(1<->1')-N-acylsphing-4-enine + cholesterol = cholesteryl 3-beta-D-xyloside + an N-acylsphing-4-enine [RHEA:70239]
  beta-D-glucosyl-(1<->1)-N-octadecanoylsphing-4-enine + cholesterol = cholesteryl 3-beta-D-glucoside + N-octadecanoylsphing-4-enine [RHEA:70311]
  beta-D-xylosyl-(1<->1')-N-(9Z-octadecenoyl)-sphing-4-enine + cholesterol = cholesteryl 3-beta-D-xyloside + N-(9Z-octadecenoyl)-sphing-4-enine [RHEA:70251]
Member: galactosylceramidase (EC 3.2.1.46); glucosylceramidase (EC 3.2.1.45). Genes: ENSMAMG00000014708.2 (A0A7N9AK46)
  a beta-D-glucosyl-(1<->1')-N-acylsphing-4-enine + cholesterol = cholesteryl 3-beta-D-glucoside + an N-acylsphing-4-enine [RHEA:58264]
  1-(beta-D-galactosyl)-N-dodecanoylsphing-4-enine + cholesterol = cholesteryl 3-beta-D-galactoside + N-dodecanoylsphing-4-enine [RHEA:70255]
  a beta-D-galactosyl-(1<->1')-N-acylsphing-4-enine + cholesterol = cholesteryl 3-beta-D-galactoside + an N-acylsphing-4-enine [RHEA:70235]
  cholesteryl 3-beta-D-glucoside + H2O = cholesterol + D-glucose [RHEA:11956]
  beta-D-glucosyl-N-(9Z-octadecenoyl)-sphing-4E-enine + cholesterol = N-(9Z-octadecenoyl)-sphing-4-enine + cholesteryl 3-beta-D-glucoside [RHEA:58324]
  a beta-D-galactosyl-(1<->1')-N-acylsphing-4-enine + H2O = D-galactose + an N-acylsphing-4-enine [RHEA:14297]
  a beta-D-glucosyl-(1<->1')-N-acylsphing-4-enine + H2O = an N-acylsphing-4-enine + D-glucose [RHEA:13269]
  beta-D-xylosyl-(1<->1')-N-(9Z-octadecenoyl)-sphing-4-enine + cholesterol = cholesteryl 3-beta-D-xyloside + N-(9Z-octadecenoyl)-sphing-4-enine [RHEA:70251]
  beta-D-glucosyl-(1<->1)-N-octadecanoylsphing-4-enine + cholesterol = cholesteryl 3-beta-D-glucoside + N-octadecanoylsphing-4-enine [RHEA:70311]
  beta-D-glucosyl-N-dodecanoylsphing-4-enine + cholesterol = N-dodecanoylsphing-4-enine + cholesteryl 3-beta-D-glucoside [RHEA:70307]
  beta-D-glucosyl-N-octanoylsphing-4E-enine + cholesterol = N-octanoylsphing-4-enine + cholesteryl 3-beta-D-glucoside [RHEA:70303]
  beta-D-glucosyl-(1<->1')-N-(15Z-tetracosenoyl)-sphing-4-enine + cholesterol = N-(15Z-tetracosenoyl)-sphing-4-enine + cholesteryl 3-beta-D-glucoside [RHEA:70315]
  a beta-D-xylosyl-(1<->1')-N-acylsphing-4-enine + cholesterol = cholesteryl 3-beta-D-xyloside + an N-acylsphing-4-enine [RHEA:70239]
Member: glucosylceramidase (EC 3.2.1.45); galactosylceramidase (EC 3.2.1.46). Genes: ENSMAMG00000014708.2 (A0A3Q3SCK4)
  a beta-D-galactosyl-(1<->1')-N-acylsphing-4-enine + cholesterol = cholesteryl 3-beta-D-galactoside + an N-acylsphing-4-enine [RHEA:70235]
  1-(beta-D-galactosyl)-N-dodecanoylsphing-4-enine + cholesterol = cholesteryl 3-beta-D-galactoside + N-dodecanoylsphing-4-enine [RHEA:70255]
  a beta-D-glucosyl-(1<->1')-N-acylsphing-4-enine + H2O = an N-acylsphing-4-enine + D-glucose [RHEA:13269]
  a beta-D-galactosyl-(1<->1')-N-acylsphing-4-enine + H2O = D-galactose + an N-acylsphing-4-enine [RHEA:14297]
  a beta-D-glucosyl-(1<->1')-N-acylsphing-4-enine + cholesterol = cholesteryl 3-beta-D-glucoside + an N-acylsphing-4-enine [RHEA:58264]
  cholesteryl 3-beta-D-glucoside + H2O = cholesterol + D-glucose [RHEA:11956]
  beta-D-glucosyl-N-(9Z-octadecenoyl)-sphing-4E-enine + cholesterol = N-(9Z-octadecenoyl)-sphing-4-enine + cholesteryl 3-beta-D-glucoside [RHEA:58324]
  beta-D-glucosyl-(1<->1)-N-octadecanoylsphing-4-enine + cholesterol = cholesteryl 3-beta-D-glucoside + N-octadecanoylsphing-4-enine [RHEA:70311]
  a beta-D-xylosyl-(1<->1')-N-acylsphing-4-enine + cholesterol = cholesteryl 3-beta-D-xyloside + an N-acylsphing-4-enine [RHEA:70239]
  beta-D-glucosyl-N-octanoylsphing-4E-enine + cholesterol = N-octanoylsphing-4-enine + cholesteryl 3-beta-D-glucoside [RHEA:70303]
  beta-D-glucosyl-(1<->1')-N-(15Z-tetracosenoyl)-sphing-4-enine + cholesterol = N-(15Z-tetracosenoyl)-sphing-4-enine + cholesteryl 3-beta-D-glucoside [RHEA:70315]
  beta-D-xylosyl-(1<->1')-N-(9Z-octadecenoyl)-sphing-4-enine + cholesterol = cholesteryl 3-beta-D-xyloside + N-(9Z-octadecenoyl)-sphing-4-enine [RHEA:70251]
  beta-D-glucosyl-N-dodecanoylsphing-4-enine + cholesterol = N-dodecanoylsphing-4-enine + cholesteryl 3-beta-D-glucoside [RHEA:70307]
Member: galactosylceramidase (EC 3.2.1.46); glucosylceramidase (EC 3.2.1.45). Genes: ENSMAMG00000014708.2 (A0A7N8YM83)
  1-(beta-D-galactosyl)-N-dodecanoylsphing-4-enine + cholesterol = cholesteryl 3-beta-D-galactoside + N-dodecanoylsphing-4-enine [RHEA:70255]
  beta-D-glucosyl-N-(9Z-octadecenoyl)-sphing-4E-enine + cholesterol = N-(9Z-octadecenoyl)-sphing-4-enine + cholesteryl 3-beta-D-glucoside [RHEA:58324]
  a beta-D-galactosyl-(1<->1')-N-acylsphing-4-enine + cholesterol = cholesteryl 3-beta-D-galactoside + an N-acylsphing-4-enine [RHEA:70235]
  cholesteryl 3-beta-D-glucoside + H2O = cholesterol + D-glucose [RHEA:11956]
  a beta-D-galactosyl-(1<->1')-N-acylsphing-4-enine + H2O = D-galactose + an N-acylsphing-4-enine [RHEA:14297]
  a beta-D-glucosyl-(1<->1')-N-acylsphing-4-enine + H2O = an N-acylsphing-4-enine + D-glucose [RHEA:13269]
  a beta-D-glucosyl-(1<->1')-N-acylsphing-4-enine + cholesterol = cholesteryl 3-beta-D-glucoside + an N-acylsphing-4-enine [RHEA:58264]
  beta-D-glucosyl-N-octanoylsphing-4E-enine + cholesterol = N-octanoylsphing-4-enine + cholesteryl 3-beta-D-glucoside [RHEA:70303]
  beta-D-glucosyl-(1<->1')-N-(15Z-tetracosenoyl)-sphing-4-enine + cholesterol = N-(15Z-tetracosenoyl)-sphing-4-enine + cholesteryl 3-beta-D-glucoside [RHEA:70315]
  beta-D-glucosyl-(1<->1)-N-octadecanoylsphing-4-enine + cholesterol = cholesteryl 3-beta-D-glucoside + N-octadecanoylsphing-4-enine [RHEA:70311]
  beta-D-xylosyl-(1<->1')-N-(9Z-octadecenoyl)-sphing-4-enine + cholesterol = cholesteryl 3-beta-D-xyloside + N-(9Z-octadecenoyl)-sphing-4-enine [RHEA:70251]
  beta-D-glucosyl-N-dodecanoylsphing-4-enine + cholesterol = N-dodecanoylsphing-4-enine + cholesteryl 3-beta-D-glucoside [RHEA:70307]
  a beta-D-xylosyl-(1<->1')-N-acylsphing-4-enine + cholesterol = cholesteryl 3-beta-D-xyloside + an N-acylsphing-4-enine [RHEA:70239]
